Nucleotide excision repair - Rugosibacter aromaticivorans
KEGG pathway rbu03420
Organism: Rugosibacter aromaticivorans (Prokaryotes > Bacteria > Betaproteobacteria > Rugosibacter)
Genes are placed on KEGG's reference pathway by orthology. The organism may not use every step.
Class: Genetic Information Processing > Replication and repair

Genes:
- PG1C_04525: transcription-repair coupling factor [K03723; EC 5.6.2.4]
- PG1C_04080: excinuclease ABC subunit
- uvrC (PG1C_02700): excinuclease ABC subunit [K03703]
